Organism: Subtercola vilae. Proteins placed by automatic annotation (unreviewed entries).

Member: beta-ketoacyl-[acyl-carrier-protein] synthase I (EC 2.3.1.41); beta-ketoacyl-[acyl-carrier-protein] synthase II (EC 2.3.1.179). Genes: D4765_03830 (A0A4T2C654)
  a fatty acyl-[ACP] + malonyl-[ACP] + H(+) = a 3-oxoacyl-[ACP] + holo-[ACP] + CO2 [RHEA:22836]
  (9Z)-hexadecenoyl-[ACP] + malonyl-[ACP] + H(+) = 3-oxo-(11Z)-octadecenoyl-[ACP] + holo-[ACP] + CO2 [RHEA:55040]
Other members. Genes: acpP (D4765_03825, A0A4T2C8E0)

Pathway: fatty acid biosynthesis (lipid metabolism) in Subtercola vilae.
